Organism: Natrinema zhouii. Proteins placed by automatic annotation (unreviewed entries).

Member: pyridoxal 5'-phosphate synthase (glutamine hydrolyzing) (EC 4.3.3.6). Genes: pdxS (HYG81_07760, A0A7D6GWT2)
  aldehydo-D-ribose 5-phosphate + D-glyceraldehyde 3-phosphate + L-glutamine = pyridoxal 5'-phosphate + L-glutamate + phosphate + 3 H2O + H(+) [RHEA:31507]
Member: pyridoxal 5'-phosphate synthase (glutamine hydrolyzing) (EC 4.3.3.6); glutaminase (EC 3.5.1.2). Genes: pdxT (HYG81_09235, A0A7D6GT23)
  aldehydo-D-ribose 5-phosphate + D-glyceraldehyde 3-phosphate + L-glutamine = pyridoxal 5'-phosphate + L-glutamate + phosphate + 3 H2O + H(+) [RHEA:31507]
  L-glutamine + H2O = L-glutamate + NH4(+) [RHEA:15889]

Pathway: pyridoxal 5'-phosphate biosynthesis (cofactor biosynthesis) in Natrinema zhouii.
